Triacylglycerol biosynthesis in Polyporus arcularius HHB13444

Class: Glycerolipid metabolism. Proteins placed by automatic annotation (unreviewed entries).

Member: diacylglycerol O-acyltransferase (EC 2.3.1.20). Genes: K466DRAFT_591925 (A0A5C3NTI1)
  an acyl-CoA + a 1,2-diacyl-sn-glycerol = a triacyl-sn-glycerol + CoA [RHEA:10868]
Member: diacylglycerol O-acyltransferase (EC 2.3.1.20); long-chain-alcohol O-fatty-acyltransferase (EC 2.3.1.75). Genes: K466DRAFT_520067 (A0A5C3PKZ2)
  an acyl-CoA + a 1,2-diacyl-sn-glycerol = a triacyl-sn-glycerol + CoA [RHEA:10868]
  a long chain fatty alcohol + a fatty acyl-CoA = a long-chain alcohol wax ester + CoA [RHEA:38443]
